Organism: Aegilops tauschii
Source: MapMan bin assignment (PLAZA 5.0)

Genes assigned to this bin (1):
- AET1Gv20866100

MapMan bin: Amino acid metabolism > degradation > proline > delta-1-pyrroline-5-carboxylate dehydrogenase
Identifier: 4.2.3.2
Parent bin: Amino acid metabolism > degradation > proline
